Organism: Lotus japonicus
Source: MapMan bin assignment (PLAZA 5.0)

Genes assigned to this bin (1):
- Lj2g0002868

MapMan bin: Protein biosynthesis > mRNA quality control > NMD Nonsense-Mediated Decay > effector protein (UPF1)
Identifier: 17.3.2.3
Parent bin: Protein biosynthesis > mRNA quality control > NMD Nonsense-Mediated Decay
